D-myo-inositol (1,4,5)-trisphosphate biosynthesis

Organism: Populus trichocarpa
Source: PoplarCyc Gramene table (computationally predicted pathway/genome database)

Steps:
1. a CDP-diacylglycerol + myo-inositol => a 1-phosphatidyl-1D-myo-inositol + CMP + H+ (EC 2.7.8.11; 2.7.8.11-RXN)
   enzyme: CDP-diacylglycerol-inositol 3-phosphatidyltransferase, encoded by GDPS-51943, GDPS-52713
2. a 1-phosphatidyl-1D-myo-inositol + ATP => a 1-phosphatidyl-1D-myo-inositol 4-phosphate + ADP + H+ (EC 2.7.1.67; 1-PHOSPHATIDYLINOSITOL-KINASE-RXN)
   enzyme: 1-phosphatidylinositol 4-kinase, encoded by GDPS-46585, GDPS-46633, GDPS-49786, GDPS-51099, GDPS-47913, GDPS-52106, GDPS-48812, GDPS-46539, GDPS-48589, GDPS-47672, GDPS-48634, GDPS-47091
3. a 1-phosphatidyl-1D-myo-inositol 4-phosphate + ATP => a 1-phosphatidyl-1D-myo-inositol 4,5-bisphosphate + ADP + H+ (EC 2.7.1.68; 2.7.1.68-RXN)
   enzyme: 1-phosphatidylinositol-4-phosphate 5-kinase, encoded by GDPS-48601, GDPS-51293, GDPS-53850, GDPS-52965, GDPS-46811, GDPS-45698, GDPS-49293, GDPS-50854, GDPS-51302, GDPS-52598, GDPS-51421, GDPS-46435
4. a 1-phosphatidyl-1D-myo-inositol 5-phosphate + ATP => a 1-phosphatidyl-1D-myo-inositol 4,5-bisphosphate + ADP + H+ (EC 2.7.1.149; 2.7.1.149-RXN)
   no enzyme is linked to this step in the database
5. a 1-phosphatidyl-1D-myo-inositol 4,5-bisphosphate + H2O => a 1,2-diacyl-sn-glycerol + D-myo-inositol (1,4,5)-trisphosphate + H+ (EC 3.1.4.11; 3.1.4.11-RXN)
   enzyme: phosphoinositide phospholipase C, encoded by GDPS-52111, GDPS-48554, GDPS-49678, GDPS-48684, GDPS-48581, GDPS-46516, GDPS-46541, GDPS-51939
   follows step 3

Genes (34): GDPS-51943, GDPS-52713, GDPS-46585, GDPS-46633, GDPS-49786, GDPS-51099, GDPS-47913, GDPS-52106, GDPS-48812, GDPS-46539, GDPS-48589, GDPS-47672, GDPS-48634, GDPS-47091, GDPS-48601, GDPS-51293, GDPS-53850, GDPS-52965, GDPS-46811, GDPS-45698, GDPS-49293, GDPS-50854, GDPS-51302, GDPS-52598, GDPS-51421, GDPS-46435, GDPS-52111, GDPS-48554, GDPS-49678, GDPS-48684, GDPS-48581, GDPS-46516, GDPS-46541, GDPS-51939

Identifier: PWY-6351
Synonyms: IP3 biosynthesis
Pathway class: Cyclitol Biosynthesis
Linked pathways: D-myo-inositol (1,4,5)-trisphosphate -> D-myo-inositol (1,3,4)-trisphosphate biosynthesis; myo-inositol -> myo-inositol biosynthesis
Evidence in the reference record: computational

Summary (from the reference record of this pathway):
General Background myo-Inositol-containing phospholipids play an important role in the control of cellular functions within eukaryotic cells, being part of the intracellular signal transductions pathways from various regulators, including hormones, neurotransmitters, growth factors, and serum [PMID 164246]. When these regulators interact with their receptors in cell membranes, they induce the hydrolysis of certain phosphoinositides to produce second messenger molecules. A particularly important reaction is the cleavage of 1-phosphatidyl-1D-myo-inositol 4,5-bisphosphate, which produces two important secondary messaengers. One of the cleavage products, D-myo-inositol (1,4,5)-trisphosphate, mobilizes Ca2+ ions from intracellular vesicular stores [PMID 6605482, 6146314] while the other product, 1,2-diacyl-sn-glycerol, activates protein kinase C [PMID 438153, 6232463], resulting in a variety of biochemical and pharmacological responses. The second messengers derived from inositol phospholipids are crucial for initiation of cellular activation, proliferation, differentiation and apoptosis. Variability in the sensitivity of individual receptors to D-myo-inositol (1,4,5)-trisphosphate is a key factor that determines whether transient fluxes of Ca2+ release are destined to remain a localized phenomenon, or instead are recruited to produce calcium waves that sweep across the cell. About This Pathway Phosphatidylinositol is synthesized from CDP-diacylglycerol and myo-inositol by phosphatidylinositol synthase. This compound can be phosphorylated by several kinases. In this pathway, it is converted by phosphatidylinositol 4-kinase enzymes to phosphatidylinositol 4-phosphate, which is phosphorylated again by phosphatidylinositol-4-phosphate 5-kinases to form phosphatidylinositol 4,5-bisphosphate. Even though it has been shown that phosphatidylinositol 4,5-bisphosphate is also synthesized from phosphatidylinositol 5-phosphate [PMID 9367159], it is generally accepted that the majority of the phosphatidylinositol 4,5-bisphosphate in mammalian cells comes from phosphatidylinositol 4-phosphate phosphorylation [PMID 12897244]. The last step in this pathway, which is the most important, is catalyzed by phospholipase C enzymes. These enzymes, acting in response to receptor activation, cleave phosphatidylinositol-4,5-bisphosphate to 1,2-diacylglycerol (DAG) and D-myo-inositol (1,4,5)-trisphosphate (IP3). This signal transduction pathway is common to all eukaryotes, and these enzymes are found from yeast to mammals [PMID 4301226]. However, while yeast only have one or two isoform for each enzyme, mammals have very many isoforms (not all of which are presented here) that are expressed in different tissues and under different circumstances. The presence of so many isoforms enables the transducton of multiple signals without interference in complex networks of signaling cascades that are not yet well understood [PMID 18341203]. For example, humans have at least four isoforms of phosphatidylinositol 4-kinase, four isoforms of phosphatidylinositol-4-phosphate 5-kinase, and eleven isoforms of phospholipase C enzymes that belong to at least six distinct classes [PMID 11395409, 12117804, 17895620].
